Organism: Sorghum bicolor
Source: MapMan bin assignment (PLAZA 5.0)

Genes assigned to this bin (8):
LOC8060421, LOC8061447, LOC8071043, LOC8072689, LOC8077005, LOC8078309, LOC8082337, LOC8085398

MapMan bin: Protein modification > phosphorylation > TKL protein kinase superfamily > protein kinase (LRR-VII)
Identifier: 18.4.1.7
Parent bin: Protein modification > phosphorylation > TKL protein kinase superfamily
